MapMan bin: RNA processing > pre-mRNA splicing
Species: Gossypium hirsutum
Database: MapMan bin assignment (PLAZA 5.0)
Identifier: 16.2
Parent bin: RNA processing
Child terms with annotated genes: RNA processing > pre-mRNA splicing > U2-type-intron-specific major spliceosome (140); RNA processing > pre-mRNA splicing > U1/U2/U4/U5-associated Sm accessory ribonucleoprotein complex (32); RNA processing > pre-mRNA splicing > U6-associated LSm accessory ribonucleoprotein complex (33); RNA processing > pre-mRNA splicing > U12-type-intron-specific minor spliceosome (33); RNA processing > pre-mRNA splicing > spliceosome-associated non-snRNP MOS4-associated complex (MAC) (47); RNA processing > pre-mRNA splicing > spliceosome-associated non-snRNP factor activities (79); RNA processing > pre-mRNA splicing > spliceosome assembly and disassembly (37); RNA processing > pre-mRNA splicing > intron-lariat-RNA degrading (20)

RNA processing > pre-mRNA splicing > U2-type-intron-specific major spliceosome (140):
Gohir.A05G351700, Gohir.A03G140600, Gohir.A11G040400, Gohir.D05G123700, Gohir.D07G158300, Gohir.D05G080650, Gohir.D08G274700, Gohir.A03G140300, Gohir.D06G216200, Gohir.D04G061100, Gohir.D12G065500, Gohir.D10G092700, Gohir.D04G148200, Gohir.A06G153180, Gohir.A07G204300, Gohir.D09G179100, Gohir.D10G218100, Gohir.A10G003700, Gohir.A10G144900, Gohir.A10G209800, Gohir.D05G136600, Gohir.A10G073101, Gohir.D09G092600, Gohir.D10G077825, Gohir.D03G078000,
Gohir.D11G243500, Gohir.A07G057500, Gohir.A13G218400, Gohir.D11G043600, Gohir.A08G206600, Gohir.D04G004400, Gohir.D04G159700, Gohir.D02G163400, Gohir.A01G145818, Gohir.D11G123300, Gohir.A12G015000, Gohir.D13G227300, Gohir.D05G294500, Gohir.D12G133600, Gohir.D11G198700, Gohir.D03G143600, Gohir.A05G077850, Gohir.A08G238900, Gohir.D02G163000, Gohir.A11G133300, Gohir.D09G250000, Gohir.A05G134500, Gohir.D01G138300, Gohir.D07G062300, Gohir.D12G016100,
Gohir.A06G205300, Gohir.D06G022600, Gohir.A11G232300, Gohir.D10G111100, Gohir.A03G024900, Gohir.A05G122801, Gohir.D06G130400, Gohir.A11G040000, Gohir.A09G092500, Gohir.D06G122800, Gohir.A05G111600, Gohir.A05G102701, Gohir.D06G055000, Gohir.D11G043300, Gohir.D12G200800, Gohir.A06G056600, Gohir.D07G210300, Gohir.D10G122100, Gohir.A03G110200, Gohir.A12G198200, Gohir.D06G159900, Gohir.A06G109900, Gohir.A07G152100, Gohir.A09G089300, Gohir.D08G053600,
Gohir.D12G015400, Gohir.A04G108600, Gohir.A03G073300, Gohir.A04G118000, Gohir.A13G222500, Gohir.A05G411600, Gohir.A09G144600, Gohir.A08G253000, Gohir.D09G140400, Gohir.1Z049411, Gohir.A08G188100, Gohir.A13G224000, Gohir.D01G013900, Gohir.D10G219000, Gohir.D06G104300, Gohir.A05G293800, Gohir.D05G153500, Gohir.D06G173600, Gohir.D05G112000, Gohir.A03G157700, Gohir.D08G071332, Gohir.D10G093100, Gohir.A08G076600, Gohir.A12G015800, Gohir.A08G043900,
Gohir.A09G095700, Gohir.A10G094825, Gohir.A05G122750, Gohir.A06G115800, Gohir.A12G185000, Gohir.A05G122851, Gohir.D05G102400, Gohir.D08G223300, Gohir.A11G118400, Gohir.D02G180900, Gohir.A10G210700, Gohir.D08G193500, Gohir.A10G154800, Gohir.D02G134800, Gohir.A08G062200, Gohir.D13G228800, Gohir.A10G095200, Gohir.A08G174900, Gohir.A13G224050, Gohir.D03G099800, Gohir.D12G187950, Gohir.D08G086200, Gohir.D08G206500, Gohir.D10G061800, Gohir.A12G065400,
Gohir.A12G129800, Gohir.A05G151100, Gohir.A06G177800, Gohir.D09G095400, Gohir.D11G139400, Gohir.A10G060700, Gohir.A09G249100, Gohir.D13G222100, Gohir.A06G125702, Gohir.D10G003700, Gohir.D08G259600, Gohir.A02G105800, Gohir.D09G089400, Gohir.A09G184300, Gohir.A06G025500

RNA processing > pre-mRNA splicing > U1/U2/U4/U5-associated Sm accessory ribonucleoprotein complex (32):
- Gohir.D09G134600
- Gohir.D05G182500
- Gohir.D12G005100
- Gohir.A05G307866
- Gohir.A08G068500
- Gohir.D04G098633
- Gohir.A12G005600
- Gohir.A01G105400
- Gohir.D05G308200
- Gohir.A11G121800
- Gohir.A11G146900
- Gohir.A08G234900
- Gohir.A04G061800
- Gohir.A13G027700
- Gohir.A05G179300
- Gohir.D08G255300
- Gohir.D11G127000
- Gohir.A09G139900
- Gohir.A05G004800
- Gohir.D13G026500
- Gohir.D08G203800
- Gohir.A01G205300
- Gohir.A08G185700
- Gohir.D08G076900
- Gohir.D10G005600
- Gohir.D02G100500
- Gohir.D05G005700
- Gohir.A10G005600
- Gohir.A02G084600
- Gohir.D11G153600
- Gohir.D01G194800
- Gohir.D01G091700

RNA processing > pre-mRNA splicing > U6-associated LSm accessory ribonucleoprotein complex (33):
- Gohir.A01G077100
- Gohir.A02G007400
- Gohir.A02G112705
- Gohir.A05G034400
- Gohir.A05G139400
- Gohir.A05G243000
- Gohir.A06G078000
- Gohir.A07G015600
- Gohir.A07G155600
- Gohir.A08G027400
- Gohir.A08G042600
- Gohir.A08G069900
- Gohir.A09G213620
- Gohir.A11G136000
- Gohir.A11G278900
- Gohir.A12G131300
- Gohir.D01G064600
- Gohir.D02G007200
- Gohir.D03G060607
- Gohir.D05G035800
- Gohir.D05G141600
- Gohir.D05G244500
- Gohir.D06G077000
- Gohir.D07G015300
- Gohir.D07G162000
- Gohir.D08G038100
- Gohir.D08G052400
- Gohir.D08G079000
- Gohir.D09G212900
- Gohir.D11G125000
- Gohir.D11G142400
- Gohir.D11G289700
- Gohir.D12G135200

RNA processing > pre-mRNA splicing > U12-type-intron-specific minor spliceosome (33):
Gohir.D05G294450 Gohir.A11G330000 Gohir.1Z049638 Gohir.A01G162200 Gohir.D02G000300 Gohir.1Z049365 Gohir.A08G000020 Gohir.A01G232000 Gohir.D01G139700 Gohir.A13G030200 Gohir.D08G006900 Gohir.D09G164500 Gohir.D08G275600 Gohir.A07G233500 Gohir.A11G200232 Gohir.A11G240400 Gohir.A13G102800 Gohir.D07G145800 Gohir.D13G106000 Gohir.D01G149500 Gohir.A09G168800 Gohir.A13G000800 Gohir.D13G028200 Gohir.D08G021700 Gohir.D01G148000
Gohir.D05G293901 Gohir.1Z049315 Gohir.D11G222700 Gohir.A05G293201 Gohir.A07G140500 Gohir.D11G249800 Gohir.D04G192600 Gohir.D05G347832

RNA processing > pre-mRNA splicing > spliceosome-associated non-snRNP MOS4-associated complex (MAC) (47):
Gohir.A01G025900 Gohir.A01G169500 Gohir.A02G042700 Gohir.A02G049900 Gohir.A02G138300 Gohir.A02G151000 Gohir.A03G042500 Gohir.A04G131300 Gohir.A05G001900 Gohir.A05G164800 Gohir.A05G253900 Gohir.A06G066400 Gohir.A06G114800 Gohir.A07G001000 Gohir.A07G170300 Gohir.A08G165300 Gohir.A08G225100 Gohir.A09G227600 Gohir.A09G238100 Gohir.A11G023900 Gohir.A11G247900 Gohir.A11G247950 Gohir.A11G262400 Gohir.A13G167900 Gohir.D01G023421
Gohir.D01G160600 Gohir.D02G048300 Gohir.D02G055000 Gohir.D03G029400 Gohir.D03G048900 Gohir.D03G098750 Gohir.D04G167700 Gohir.D05G002200 Gohir.D05G167800 Gohir.D05G255680 Gohir.D06G064900 Gohir.D06G123100 Gohir.D07G001400 Gohir.D07G176600 Gohir.D08G184000 Gohir.D08G245500 Gohir.D09G228600 Gohir.D09G239000 Gohir.D11G023600 Gohir.D11G258300 Gohir.D11G272400 Gohir.D13G173300

RNA processing > pre-mRNA splicing > spliceosome-associated non-snRNP factor activities (79):
Gohir.A01G133100 Gohir.A01G177200 Gohir.A01G218600 Gohir.A02G027803 Gohir.A02G039500 Gohir.A02G112703 Gohir.A03G140800 Gohir.A04G054300 Gohir.A05G036200 Gohir.A05G063200 Gohir.A05G242400 Gohir.A05G269800 Gohir.A05G343100 Gohir.A05G367800 Gohir.A06G103300 Gohir.A06G104700 Gohir.A06G167300 Gohir.A06G177900 Gohir.A08G034600 Gohir.A08G097724 Gohir.A08G247600 Gohir.A09G014400 Gohir.A09G186500 Gohir.A10G103700 Gohir.A10G111100
Gohir.A10G208800 Gohir.A10G220000 Gohir.A11G015600 Gohir.A11G016400 Gohir.A11G114700 Gohir.A12G113900 Gohir.A12G251400 Gohir.A12G260700 Gohir.A13G020800 Gohir.A13G053900 Gohir.A13G109900 Gohir.A13G118200 Gohir.A13G174500 Gohir.A13G178600 Gohir.D01G134000 Gohir.D01G168200 Gohir.D01G207400 Gohir.D02G035925 Gohir.D02G045600 Gohir.D02G163600 Gohir.D03G060609 Gohir.D04G047500 Gohir.D04G080900 Gohir.D04G094100 Gohir.D05G037700
Gohir.D05G065800 Gohir.D05G243800 Gohir.D05G271800 Gohir.D06G106800 Gohir.D06G111000 Gohir.D06G172700 Gohir.D06G173700 Gohir.D08G045100 Gohir.D08G108100 Gohir.D08G268700 Gohir.D09G012900 Gohir.D09G181400 Gohir.D10G097700 Gohir.D10G157000 Gohir.D10G164700 Gohir.D10G217100 Gohir.D10G229500 Gohir.D11G012600 Gohir.D11G016200 Gohir.D11G119800 Gohir.D12G117400 Gohir.D12G252200 Gohir.D12G261600 Gohir.D13G021300 Gohir.D13G071400
Gohir.D13G112500 Gohir.D13G122000 Gohir.D13G180300 Gohir.D13G186700

RNA processing > pre-mRNA splicing > spliceosome assembly and disassembly (37):
Gohir.D11G234700, Gohir.A04G140200, Gohir.D05G056600, Gohir.D08G274000, Gohir.A06G098202, Gohir.A10G057500, Gohir.A02G015900, Gohir.D10G229300, Gohir.A10G132900, Gohir.A10G134400, Gohir.D04G183400, Gohir.D10G132100, Gohir.A13G122700, Gohir.D10G059300, Gohir.A10G074800, Gohir.D10G076600, Gohir.D12G163900, Gohir.A12G181200, Gohir.D02G017300, Gohir.A12G160600, Gohir.A10G187300, Gohir.A05G054400, Gohir.A12G123300, Gohir.A11G221200, Gohir.A10G219800,
Gohir.A12G182100, Gohir.D06G099400, Gohir.D12G183900, Gohir.A08G252400, Gohir.D12G126900, Gohir.A13G183300, Gohir.D10G191600, Gohir.D12G185001, Gohir.D13G126800, Gohir.D10G134200, Gohir.D10G194400, Gohir.D13G189600

RNA processing > pre-mRNA splicing > intron-lariat-RNA degrading (20):
Gohir.A11G330400, Gohir.D11G176300, Gohir.A12G001050, Gohir.A02G000200, Gohir.A07G000083, Gohir.1Z049565, Gohir.1Z049533, Gohir.A05G415901, Gohir.A04G148266, Gohir.A07G233600, Gohir.A12G000500, Gohir.1Z049489, Gohir.1Z049306, Gohir.A03G000005, Gohir.1Z049408, Gohir.A02G000050, Gohir.D12G000832, Gohir.A12G001100, Gohir.A09G249600, Gohir.1Z049424
